# Exopolysaccharide biosynthesis - Lysinibacillus capsici
KEGG pathway lcap00543
Organism: Lysinibacillus capsici (Prokaryotes > Bacteria > Bacilli > Lysinibacillus)
The steps and any description are KEGG's general ones. This genome's genes are matched to them by orthology.
Class: Metabolism > Glycan biosynthesis and metabolism

## Genes
  ICJ70_21185: undecaprenyl/decaprenyl-phosphate alpha-N-acetylglucosaminyl 1-phosphate transferase [K02851; EC 2.7.8.33, 2.7.8.35]
  ICJ70_01085: serine acetyltransferase [K00640; EC 2.3.1.30]
